Tricarboxylic acid cycle in Monodelphis domestica

Class: Carbohydrate metabolism. Proteins placed by automatic annotation (unreviewed entries).

Sub-pathway: isocitrate from oxaloacetate
Step 2 of 2: aconitate hydratase (EC 4.2.1.3). Genes: ACO2 (H9H6Z3)
  citrate = D-threo-isocitrate [RHEA:10336]

Sub-pathway: succinyl-CoA from 2-oxoglutarate (dehydrogenase route)
Step 1 of 1: dihydrolipoyllysine-residue succinyltransferase (EC 2.3.1.61). Genes: DLST (F7E1R7)
  N(6)-[(R)-dihydrolipoyl]-L-lysyl-[protein] + succinyl-CoA = N(6)-[(R)-S(8)-succinyldihydrolipoyl]-L-lysyl-[protein] + CoA [RHEA:15213]

Sub-pathway: succinate from succinyl-CoA (ligase route)
Step 1 of 1: succinate--CoA ligase (ADP-forming) (EC 6.2.1.5). Genes: SUCLA2 (F6S738)
  succinate + ATP + CoA = succinyl-CoA + ADP + phosphate [RHEA:17661]
Step 1 of 1: succinate--CoA ligase (ADP-forming) (EC 6.2.1.5); succinate--CoA ligase (GDP-forming) (EC 6.2.1.4). Genes: SUCLG1 (F6RF16)
  succinate + ATP + CoA = succinyl-CoA + ADP + phosphate [RHEA:17661]
  GTP + succinate + CoA = succinyl-CoA + GDP + phosphate [RHEA:22120]
Step 1 of 1: succinate--CoA ligase (GDP-forming) (EC 6.2.1.4). Genes: SUCLG2 (F7EG06)
  GTP + succinate + CoA = succinyl-CoA + GDP + phosphate [RHEA:22120]

Sub-pathway: fumarate from succinate (eukaryal route)
Step 1 of 1: succinate dehydrogenase (EC 1.3.5.1). Genes: SDHB (A0A5F8GTX7)
  a quinone + succinate = fumarate + a quinol [RHEA:40523]
Step 1 of 1: succinate dehydrogenase (EC 1.3.5.1). Genes: SDHB (A0A5F8H6C8)
  a quinone + succinate = fumarate + a quinol [RHEA:40523]
  (R)-malate + a quinone = enol-oxaloacetate + a quinol [RHEA:79827]
  (S)-malate + a quinone = enol-oxaloacetate + a quinol [RHEA:79831]
Step 1 of 1: succinate dehydrogenase (EC 1.3.5.1). Genes: SDHA (F6TAP7)
  a quinone + succinate = fumarate + a quinol [RHEA:40523]
  (R)-malate + a quinone = enol-oxaloacetate + a quinol [RHEA:79827]
  (S)-malate + a quinone = enol-oxaloacetate + a quinol [RHEA:79831]
  a ubiquinone + succinate = a ubiquinol + fumarate [RHEA:13713]
Step 1 of 1: succinate dehydrogenase (EC 1.3.5.1). Genes: SDHB (F6YGR0)
  a quinone + succinate = fumarate + a quinol [RHEA:40523]
  (S)-malate + a quinone = enol-oxaloacetate + a quinol [RHEA:79831]
  (R)-malate + a quinone = enol-oxaloacetate + a quinol [RHEA:79827]

Sub-pathway: (S)-malate from fumarate
Step 1 of 1: fumarate hydratase (EC 4.2.1.2). Genes: FH (F6XCG4)
  (S)-malate = fumarate + H2O [RHEA:12460]
